Protein biosynthesis > organelle machinery > plastidial ribosome > large ribosomal subunit proteome > component psRPL14
Medicago truncatula, MapMan bin assignment (PLAZA 5.0)

Identifier: 17.7.2.1.12
Parent bin: Protein biosynthesis > organelle machinery > plastidial ribosome > large ribosomal subunit proteome

Genes assigned to this bin (4):
- Medtr0002s0780
- Medtr4g051390
- Medtr2g087550
- Medtr1779s0020
